Nicotinate and nicotinamide metabolism - Corynebacterium canis
KEGG pathway ccaw00760
Organism: Corynebacterium canis (Prokaryotes > Bacteria > Actinomycetota > Corynebacterium)
Projected from a reference pathway through KEGG orthologs, so not all of it need apply to this organism.
Class: Metabolism > Metabolism of cofactors and vitamins

[Reactions]
Nicotinate D-ribonucleotide <=> Deamino-NAD+. ATP + Nicotinate D-ribonucleotide <=> Diphosphate + Deamino-NAD+ (R03005, EC 2.7.7.1, 2.7.7.18). Catalysed by nicotinate-nucleotide adenylyltransferase: nadD (CCANI_10695); HTH-type transcriptional regulator, transcriptional repressor of NAD biosynthesis genes: nadR (CCANI_01855).
Deamino-NAD+ => NAD+. ATP + Deamino-NAD+ + Ammonia <=> AMP + Diphosphate + NAD+ (R00189, EC 6.3.1.5). Catalysed by NAD+ synthase: nadE (CCANI_11475).
Succinate semialdehyde => Succinate. Succinate semialdehyde + NAD+ + H2O <=> Succinate + NADH + H+ (R00713, EC 1.2.1.16). Catalysed by succinate-semialdehyde dehydrogenase / glutarate-semialdehyde dehydrogenase: gabD2 (CCANI_10820), davD1 (CCANI_03925), gabD1 (CCANI_00170).
Succinate semialdehyde => Succinate. Succinate semialdehyde + NADP+ + H2O <=> Succinate + NADPH + H+ (R00714, EC 1.2.1.16, 1.2.1.79). Catalysed by succinate-semialdehyde dehydrogenase / glutarate-semialdehyde dehydrogenase: gabD2, davD1, gabD1.
Nicotinate D-ribonucleotide <=> Nicotinate. Nicotinate D-ribonucleotide + Diphosphate + ADP + Orthophosphate <=> Nicotinate + 5-Phospho-alpha-D-ribose 1-diphosphate + ATP + H2O + H+ (R01724, EC 6.3.4.21). Catalysed by nicotinate phosphoribosyltransferase: pncB1 (CCANI_11385).
Nicotinate D-ribonucleoside <=> Nicotinate. Nicotinate D-ribonucleoside + Orthophosphate <=> Nicotinate + alpha-D-Ribose 1-phosphate + H+ (R02295, EC 2.4.2.1). Catalysed by purine-nucleoside phosphorylase: deoD (CCANI_03625).
Deamino-NAD+ => Nicotinate D-ribonucleotide. Deamino-NAD+ + H2O <=> AMP + Nicotinate D-ribonucleotide (R03004, EC 3.6.1.22). Catalysed by NAD+ diphosphatase: nudC (CCANI_03395).
Nicotinamide => Nicotinate. Nicotinamide + H2O <=> Nicotinate + Ammonia (R01268, EC 3.5.1.19). Catalysed by nicotinamidase/pyrazinamidase: CCANI_11215.
NAD+ => Nicotinamide D-ribonucleotide. NAD+ + H2O <=> AMP + Nicotinamide D-ribonucleotide (R00103, EC 3.6.1.22). Catalysed by NAD+ diphosphatase: nudC.
Nicotinamide D-ribonucleotide <=> NAD+. ATP + Nicotinamide D-ribonucleotide <=> Diphosphate + NAD+ (R00137, EC 2.7.7.1, 2.7.7.18). Catalysed by nicotinate-nucleotide adenylyltransferase: nadD; HTH-type transcriptional regulator, transcriptional repressor of NAD biosynthesis genes: nadR.
NAD+ => NADP+. ATP + NAD+ <=> ADP + NADP+ (R00104, EC 2.7.1.23). Catalysed by NAD+ kinase: ppnK (CCANI_06665).
NAD+ => Nicotinamide. NAD+ + Histone N6-acetyl-L-lysine + H2O <=> Nicotinamide + Histone-L-lysine + O-Acetyl-ADP-ribose + H+ (R10633, EC 2.3.1.286). Catalysed by NAD-dependent protein deacetylase/lipoamidase: cobB2 (CCANI_11670).
NAD+ => Nicotinamide. NAD+ + Protein N6-acetyl-L-lysine + H2O <=> Nicotinamide + Protein lysine + O-Acetyl-ADP-ribose + H+ (R10634, EC 2.3.1.286). Catalysed by NAD-dependent protein deacetylase/lipoamidase: cobB2.
Nicotinamide D-ribonucleotide => Nicotinate D-ribonucleotide. Nicotinamide D-ribonucleotide + H2O <=> Nicotinate D-ribonucleotide + Ammonia (R02322, EC 3.5.1.42). Catalysed by nicotinamide-nucleotide amidase: cinA (CCANI_08570).
Nicotinamide-beta-riboside <=> Nicotinamide. Nicotinamide-beta-riboside + Orthophosphate <=> Nicotinamide + alpha-D-Ribose 1-phosphate (R02294, EC 2.4.2.1). Catalysed by purine-nucleoside phosphorylase: deoD.
Nicotinamide-beta-riboside => Nicotinamide D-ribonucleotide. ATP + Nicotinamide-beta-riboside <=> ADP + Nicotinamide D-ribonucleotide (R02324, EC 2.7.1.22). Catalysed by HTH-type transcriptional regulator, transcriptional repressor of NAD biosynthesis genes: nadR.
